Organism: Chenopodium quinoa
Source: MapMan bin assignment (MapMan store resource 546)

Protein factor (2):
aur62003163-ra aur62007983-ra

Protein factor (2):
aur62008680-ra, aur62025564-ra

Protein factor (3):
aur62025901-ra, aur62025902-ra, aur62029649-ra

Regulatory protein (DDX5) (3):
aur62008155-ra, aur62009815-ra, aur62028735-ra

Accessory protein activities (14):
aur62017662-ra, aur62005371-ra, aur62008790-ra, aur62022344-ra, aur62034362-ra, aur62027023-ra, aur62015199-ra, aur62030865-ra, aur62002204-ra, aur62000293-ra, aur62006639-ra, aur62015497-ra, aur62014033-ra, aur62025445-ra

MapMan bin: RNA processing > pre-RNA splicing > U2-type-intron-specific major spliceosome > U1 small nuclear ribonucleoprotein particle (snRNP)
Identifier: 16.1.1.1
Parent bin: RNA processing > pre-RNA splicing > U2-type-intron-specific major spliceosome
Child terms with annotated genes: RNA processing > pre-RNA splicing > U2-type-intron-specific major spliceosome > U1 small nuclear ribonucleoprotein particle (snRNP) > protein factor (U1-70K) (2); RNA processing > pre-RNA splicing > U2-type-intron-specific major spliceosome > U1 small nuclear ribonucleoprotein particle (snRNP) > protein factor (U1A) (2); RNA processing > pre-RNA splicing > U2-type-intron-specific major spliceosome > U1 small nuclear ribonucleoprotein particle (snRNP) > protein factor (U1C) (3); RNA processing > pre-RNA splicing > U2-type-intron-specific major spliceosome > U1 small nuclear ribonucleoprotein particle (snRNP) > regulatory protein (DDX5) of pre-mRNA splicing (3); RNA processing > pre-RNA splicing > U2-type-intron-specific major spliceosome > U1 small nuclear ribonucleoprotein particle (snRNP) > accessory protein activities (14)
